RNA degradation - Candidatus Pelagisphaera phototrophica
KEGG pathway ppht03018
Organism: Candidatus Pelagisphaera phototrophica (Prokaryotes > Bacteria > Verrucomicrobiota > Pelagisphaera)
The steps and any description are KEGG's general ones. This genome's genes are matched to them by orthology.
Class: Genetic Information Processing > Folding, sorting and degradation

The correct processing, quality control and turnover of cellular RNA molecules are critical to many aspects in the expression of genetic information. In eukaryotes, two major pathways of mRNA decay exist and both pathways are initiated by poly(A) shortening of the mRNA. In the 5' to 3' pathway, this is followed by decapping which then permits the 5' to 3' exonucleolytic degradation of transcripts. In the 3' to 5' pathway, the exosome, a large multisubunit complex, plays a key role. The exosome exists in archaeal cells, too. In bacteria, endoribonuclease E, a key enzyme involved in RNA decay and processing, organizes a protein complex called degradosome. RNase E or R interacts with the phosphate-dependent exoribonuclease polynucleotide phosphorylase, DEAD-box helicases, and additional factors in the RNA-degrading complex.

Genes:
* eno (GA004_08890): phosphopyruvate hydratase [K01689; EC 4.2.1.11]
* pnp (GA004_06850): polyribonucleotide nucleotidyltransferase [K00962; EC 2.7.7.8]
* GA004_00525: DEAD/DEAH box helicase [K11927; EC 5.6.2.7]
* GA004_05135: DEAD/DEAH box helicase [K11927; EC 5.6.2.7]
* GA004_12090: DEAD/DEAH box helicase [K11927; EC 5.6.2.7]
* GA004_15325: RNB domain-containing ribonuclease [K12573; EC 3.1.13.1]
* GA004_04000: DEAD/DEAH box helicase [K05592; EC 5.6.2.7]
* recQ (GA004_00750): DNA helicase RecQ [K03654; EC 5.6.2.4]
* GA004_05140: RecQ family ATP-dependent DNA helicase [K03654; EC 5.6.2.4]
* rho (GA004_06440): transcription termination factor Rho [K03628]
* rho (GA004_09255): transcription termination factor Rho [K03628]
* rny (GA004_00565): ribonuclease Y [K18682; EC 3.1.-.-]
* dnaK (GA004_14335): molecular chaperone DnaK [K04043]
* groL (GA004_14325): chaperonin GroEL [K04077; EC 5.6.1.7]
* GA004_14570: polyphosphate kinase [K22468; EC 2.7.4.34]
